EMBL GEMs Streptomyces xiamenensis 318: Carbohydrates and related molecules
Organism: Streptomyces xiamenensis 318
11 reactions and 7 genes.
The model file names no subsystems; reactions are grouped by the subsystem or pathway that their identifiers have in BiGG, VMH, KEGG or MetaCyc, so a group may be only a fragment of its pathway.

1. Alpha amylase, EC 3.2.1.1
   Starch => Dextrin  (extracellular space)
   Genes: WP_030734672.1

2. Aldehyde dehydrogenase  propanal  NAD
   H2O + NAD+ + Propanal => 2 H+ + NADH + Propionate (n-C3:0)  (cytosol)
   Genes: SXIM_RS17370

3. Aldehyde dehydrogenase  aminoacetaldehyde  NAD
   H2O + NAD+ + Aminoacetaldehyde => Glycine + H+ + NADH  (cytosol)
   Genes: SXIM_RS17370

4. Aldehyde dehydrogenase  hexanal  NAD, EC 1.2.1.3, 1.2.1.36, 1.2.1.48
   H2O + NAD+ + Hexanal => 2 H+ + Hexanoate (n-C6:0) + NADH  (cytosol)
   Genes: SXIM_RS17370

5. Arabinose reductase, EC 1.1.1.2, 1.1.1.21
   L-Arabinose + H+ + NADPH <=> NADP+ + L Arabinitol  (cytosol)
   Genes: SXIM_RS24045 or SXIM_RS26590

6. Glucarate dehydratase, EC 4.2.1.40
   D-Glucarate => H2O + 5 Dehydro 4 deoxy D glucarate  (cytosol)
   Genes: SXIM_RS08160

7. 5 dehydro 4 deoxyglucarate aldolase, EC 4.1.2.20
   5 Dehydro 4 deoxy D glucarate => Pyruvate + 2 Hydroxy 3 oxopropanoate  (cytosol)

8. 2 hydroxy 3 oxopropionate reductase  NAD, EC 1.1.1, 1.1.1.60
   (R)-Glycerate + NAD+ <=> H+ + NADH + 2 Hydroxy 3 oxopropanoate  (cytosol)

9. Glyoxalate carboligase, EC 4.1.1.47
   2 Glyoxylate + H+ => CO2 + 2 Hydroxy 3 oxopropanoate  (cytosol)
   Genes: SXIM_RS03210

10. Gluconokinase, EC 2.7.1.12
   ATP + D Gluconate => 6-Phospho-D-gluconate + ADP + H+  (cytosol)

11. Alpha N arabinofuranosidase
   3 H2O + Alpha L Arabinan => 3 L-Arabinose  (extracellular space)
   Genes: arfA

Genes: WP_030734672.1, SXIM_RS17370, SXIM_RS24045, SXIM_RS26590, SXIM_RS08160, SXIM_RS03210, arfA